# ILF3
Organism: Homo sapiens
Evidence: text mining, prediction, high-throughput screens or automatic expansion of pathway diagrams; not curated as such by hand
Identifier: Q12906
Protein name: Interleukin enhancer-binding factor 3

Text-mined or predicted regulation:
- CD28 (T-cell-specific surface glycoprotein CD28) acts on ILF3 [Sparser; PMID 23965975]
- MAPK14 (Mitogen-activated protein kinase 14) acts on ILF3 [NetworKIN; PMID 17570479]
- E2F4 (Transcription factor E2F4) regulates transcription of ILF3 [ARACNe-GTEx, HTRIdb, PAZAR, DoRothEA confidence D; PMID 17531812]
- GLI2 (Transcription activator GLI2) induces transcription of ILF3 [TFactS, DoRothEA confidence D; PMID 14691458]
- NR5A2 (Nuclear receptor subfamily 5 group A member 2) induces transcription of ILF3 [ExTRI; PMID 21554248]
- THRA (Thyroid hormone receptor alpha) induces transcription of ILF3 [ExTRI; PMID 22382325]
- Transcription factors without a cited paper, each regulates transcription of ILF3: ATF2, E2F1, FOXJ2, GLYR1, MYNN, SMAD5, SREBF1, ZNF318, ZNF639 [ReMap, DoRothEA confidence D]; ATF3, E2F6, MAFF, MAFK, MAX, MYC, NFE2, USF1, USF2 [ENCODE-proximal]; CEBPA, EGR1, ESR1, ETS1, FOS, FOXP1, GATA3, TFAP2C [PAZAR, DoRothEA confidence D]; MITF, STAT1 [JASPAR, PAZAR, DoRothEA confidence C]; SP4 [JASPAR, ReMap, DoRothEA confidence C]
- Phosphorylation at Thr592 by MAPK14 [KEA; PMID 17570479]
- Phosphorylation at Ser647 by CD28 [Sparser; PMID 23965975]